Molybdopterin biosynthesis in Cytobacillus dafuensis

Class: Cofactor biosynthesis. Proteins placed by automatic annotation (unreviewed entries).

Member: molybdopterin molybdotransferase (EC 2.10.1.1). Genes: FSZ17_08080 (A0A5B8Z6G4), FSZ17_22275 (A0A5B8Z9X9), FSZ17_22280 (A0A5B8ZA23)
  adenylyl-molybdopterin + molybdate = Mo-molybdopterin + AMP + H(+) [RHEA:35047]
Member: GTP 3',8-cyclase (EC 4.1.99.22). Genes: moaA (FSZ17_08070, A0A5B8Z2Z4), moaA (FSZ17_20140, A0A5B8ZD81)
  GTP + AH2 + S-adenosyl-L-methionine = (8S)-3',8-cyclo-7,8-dihydroguanosine 5'-triphosphate + 5'-deoxyadenosine + L-methionine + A + H(+) [RHEA:49576]
Member: cyclic pyranopterin monophosphate synthase (EC 4.6.1.17). Genes: moaC (FSZ17_03345, A0A5B8Z0S3)
  (8S)-3',8-cyclo-7,8-dihydroguanosine 5'-triphosphate = cyclic pyranopterin phosphate + diphosphate [RHEA:49580]
Other members. Genes: FSZ17_17595 (A0A5B8Z7B8), moaD (FSZ17_22265, A0A5B8Z9W0)
